MapMan bin: Protein modification > phosphorylation > TKL protein kinase superfamily > LRR-X protein kinase families > protein kinase (LRR-Xc)
Species: Brassica napus
Database: MapMan bin assignment (PLAZA 5.0)
Identifier: 18.4.1.10.3
Parent bin: Protein modification > phosphorylation > TKL protein kinase superfamily > LRR-X protein kinase families

Genes assigned to this bin (5):
A08p08250, A05p02560, C04p69200, A04p31790, C04p03020
